Organism: Capsella rubella
Source: PlantRegMap
Method: promoter scan with the factor's binding motif, no further support

Genes with the motif in their promoter (390):
Carubv10008361m.g, Carubv10006986m.g, Carubv10027065m.g, Carubv10018040m.g, Carubv10006431m.g, Carubv10008985m.g, Carubv10022686m.g, Carubv10025156m.g, Carubv10002905m.g, Carubv10019781m.g, Carubv10023975m.g, Carubv10012407m.g, Carubv10023700m.g, Carubv10022815m.g, Carubv10011824m.g, Carubv10022384m.g, Carubv10027946m.g, Carubv10011523m.g, Carubv10025220m.g, Carubv10017846m.g, Carubv10019619m.g, Carubv10015649m.g, Carubv10014078m.g, Carubv10014924m.g, Carubv10012053m.g,
Carubv10023118m.g, Carubv10002660m.g, Carubv10021359m.g, Carubv10014469m.g, Carubv10013180m.g, Carubv10001300m.g, Carubv10003354m.g, Carubv10011857m.g, Carubv10006014m.g, Carubv10011708m.g, Carubv10022464m.g, Carubv10008908m.g, Carubv10026988m.g, Carubv10013928m.g, Carubv10005913m.g, Carubv10025145m.g, Carubv10020185m.g, Carubv10026542m.g, Carubv10009082m.g, Carubv10025872m.g, Carubv10009539m.g, Carubv10002355m.g, Carubv10012201m.g, Carubv10018378m.g, Carubv10010331m.g,
Carubv10002288m.g, Carubv10024895m.g, Carubv10022656m.g, Carubv10012771m.g, Carubv10012128m.g, Carubv10026954m.g, Carubv10014563m.g, Carubv10028204m.g, Carubv10010648m.g, Carubv10001812m.g, Carubv10025904m.g, Carubv10025451m.g, Carubv10004988m.g, Carubv10003270m.g, Carubv10015054m.g, Carubv10026598m.g, Carubv10012090m.g, Carubv10026212m.g, Carubv10011438m.g, Carubv10015868m.g, Carubv10017555m.g, Carubv10013238m.g, Carubv10014908m.g, Carubv10010237m.g, Carubv10013455m.g,
Carubv10023802m.g, Carubv10003458m.g, Carubv10015808m.g, Carubv10022299m.g, Carubv10022629m.g, Carubv10004366m.g, Carubv10000138m.g, Carubv10011601m.g, Carubv10027550m.g, Carubv10017012m.g, Carubv10002203m.g, Carubv10022638m.g, Carubv10002849m.g, Carubv10016075m.g, Carubv10017062m.g, Carubv10005318m.g, Carubv10012920m.g, Carubv10018025m.g, Carubv10004662m.g, Carubv10009830m.g, Carubv10024204m.g, Carubv10006956m.g, Carubv10026744m.g, Carubv10020641m.g, Carubv10016751m.g,
Carubv10025594m.g, Carubv10027459m.g, Carubv10008549m.g, Carubv10000828m.g, Carubv10007499m.g, Carubv10011398m.g, Carubv10002940m.g, Carubv10010945m.g, Carubv10026288m.g, Carubv10000269m.g, Carubv10013114m.g, Carubv10021947m.g, Carubv10002434m.g, Carubv10006977m.g, Carubv10003275m.g, Carubv10023668m.g, Carubv10026754m.g, Carubv10024114m.g, Carubv10019081m.g, Carubv10015168m.g, Carubv10020090m.g, Carubv10012469m.g, Carubv10025611m.g, Carubv10027570m.g, Carubv10010508m.g,
Carubv10012819m.g, Carubv10006103m.g, Carubv10011875m.g, Carubv10004099m.g, Carubv10008147m.g, Carubv10028693m.g, Carubv10014141m.g, Carubv10015584m.g, Carubv10024774m.g, Carubv10016439m.g, Carubv10011157m.g, Carubv10011701m.g, Carubv10026519m.g, Carubv10012247m.g, Carubv10022430m.g, Carubv10022841m.g, Carubv10003497m.g, Carubv10007523m.g, Carubv10006127m.g, Carubv10009412m.g, Carubv10024434m.g, Carubv10007318m.g, Carubv10002870m.g, Carubv10002505m.g, Carubv10002892m.g,
Carubv10006387m.g, Carubv10002010m.g, Carubv10018185m.g, Carubv10023059m.g, Carubv10004790m.g, Carubv10025671m.g, Carubv10009058m.g, Carubv10021126m.g, Carubv10013345m.g, Carubv10009422m.g, Carubv10000875m.g, Carubv10022957m.g, Carubv10016470m.g, Carubv10023227m.g, Carubv10003887m.g, Carubv10013862m.g, Carubv10000986m.g, Carubv10020593m.g, Carubv10013473m.g, Carubv10003755m.g, Carubv10011659m.g, Carubv10016741m.g, Carubv10009967m.g, Carubv10004780m.g, Carubv10021760m.g,
Carubv10005661m.g, Carubv10002763m.g, Carubv10019431m.g, Carubv10020393m.g, Carubv10027735m.g, Carubv10012838m.g, Carubv10022888m.g, Carubv10018748m.g, Carubv10018860m.g, Carubv10021307m.g, Carubv10016672m.g, Carubv10001402m.g, Carubv10025417m.g, Carubv10018671m.g, Carubv10015553m.g, Carubv10018075m.g, Carubv10009842m.g, Carubv10014211m.g, Carubv10017325m.g, Carubv10020440m.g, Carubv10010928m.g, Carubv10019003m.g, Carubv10002235m.g, Carubv10000901m.g, Carubv10005307m.g,
Carubv10010422m.g, Carubv10015908m.g, Carubv10007246m.g, Carubv10011180m.g, Carubv10015574m.g, Carubv10008160m.g, Carubv10012339m.g, Carubv10012841m.g, Carubv10001547m.g, Carubv10024406m.g, Carubv10019690m.g, Carubv10007871m.g, Carubv10020882m.g, Carubv10027077m.g, Carubv10015210m.g, Carubv10014237m.g, Carubv10000044m.g, Carubv10026559m.g, Carubv10021415m.g, Carubv10004733m.g, Carubv10022860m.g, Carubv10027858m.g, Carubv10018980m.g, Carubv10023076m.g, Carubv10001038m.g,
Carubv10012719m.g, Carubv10012319m.g, Carubv10013592m.g, Carubv10018834m.g, Carubv10010262m.g, Carubv10019573m.g, Carubv10001096m.g, Carubv10006625m.g, Carubv10021912m.g, Carubv10019200m.g, Carubv10018393m.g, Carubv10006001m.g, Carubv10017950m.g, Carubv10001929m.g, Carubv10025509m.g, Carubv10026436m.g, Carubv10011065m.g, Carubv10025896m.g, Carubv10026927m.g, Carubv10026447m.g, Carubv10022230m.g, Carubv10004580m.g, Carubv10011449m.g, Carubv10027296m.g, Carubv10016211m.g,
Carubv10014794m.g, Carubv10028384m.g, Carubv10014487m.g, Carubv10006746m.g, Carubv10007733m.g, Carubv10007489m.g, Carubv10005798m.g, Carubv10025083m.g, Carubv10025330m.g, Carubv10027279m.g, Carubv10022999m.g, Carubv10024813m.g, Carubv10021812m.g, Carubv10001914m.g, Carubv10002534m.g, Carubv10011655m.g, Carubv10024871m.g, Carubv10016149m.g, Carubv10024729m.g, Carubv10022063m.g, Carubv10012126m.g, Carubv10021386m.g, Carubv10005106m.g, Carubv10025396m.g, Carubv10016681m.g,
Carubv10011300m.g, Carubv10003360m.g, Carubv10002943m.g, Carubv10020234m.g, Carubv10013431m.g, Carubv10022087m.g, Carubv10001466m.g, Carubv10011317m.g, Carubv10019157m.g, Carubv10000770m.g, Carubv10003427m.g, Carubv10023642m.g, Carubv10016477m.g, Carubv10016163m.g, Carubv10004789m.g, Carubv10015421m.g, Carubv10003391m.g, Carubv10009269m.g, Carubv10021911m.g, Carubv10018101m.g, Carubv10006002m.g, Carubv10019920m.g, Carubv10010233m.g, Carubv10022004m.g, Carubv10006997m.g,
Carubv10018280m.g, Carubv10009279m.g, Carubv10011285m.g, Carubv10016140m.g, Carubv10011018m.g, Carubv10018710m.g, Carubv10007610m.g, Carubv10013138m.g, Carubv10026078m.g, Carubv10012907m.g, Carubv10022585m.g, Carubv10011975m.g, Carubv10003185m.g, Carubv10002994m.g, Carubv10012498m.g, Carubv10015947m.g, Carubv10002843m.g, Carubv10016100m.g, Carubv10019800m.g, Carubv10001497m.g, Carubv10026363m.g, Carubv10001896m.g, Carubv10027535m.g, Carubv10001185m.g, Carubv10001571m.g,
Carubv10005000m.g, Carubv10001456m.g, Carubv10014415m.g, Carubv10001400m.g, Carubv10002429m.g, Carubv10015103m.g, Carubv10018847m.g, Carubv10011134m.g, Carubv10014995m.g, Carubv10008342m.g, Carubv10028645m.g, Carubv10008331m.g, Carubv10006164m.g, Carubv10010540m.g, Carubv10023647m.g, Carubv10022562m.g, Carubv10027137m.g, Carubv10002829m.g, Carubv10011458m.g, Carubv10006988m.g, Carubv10007801m.g, Carubv10018325m.g, Carubv10028164m.g, Carubv10016306m.g, Carubv10022042m.g,
Carubv10003496m.g, Carubv10012662m.g, Carubv10012506m.g, Carubv10012035m.g, Carubv10002249m.g, Carubv10022015m.g, Carubv10023738m.g, Carubv10018459m.g, Carubv10022679m.g, Carubv10023104m.g, Carubv10005140m.g, Carubv10000014m.g, Carubv10024198m.g, Carubv10025358m.g, Carubv10025150m.g, Carubv10021072m.g, Carubv10015917m.g, Carubv10026766m.g, Carubv10027480m.g, Carubv10013029m.g, Carubv10019153m.g, Carubv10017339m.g, Carubv10011967m.g, Carubv10010273m.g, Carubv10004747m.g,
Carubv10020786m.g, Carubv10010034m.g, Carubv10006949m.g, Carubv10027068m.g, Carubv10001240m.g, Carubv10022857m.g, Carubv10009292m.g, Carubv10011864m.g, Carubv10008819m.g, Carubv10003072m.g, Carubv10021851m.g, Carubv10022593m.g, Carubv10002180m.g, Carubv10005503m.g, Carubv10021674m.g

Regulon: Carubv10009612m.g targets
